2-deoxy-D-ribose 1-phosphate degradation in Cryobacterium algoritolerans

Class: Carbohydrate degradation. Proteins placed by automatic annotation (unreviewed entries).

Sub-pathway: D-glyceraldehyde 3-phosphate and acetaldehyde from 2-deoxy-alpha-D-ribose 1-phosphate
Step 2 of 2: deoxyribose-phosphate aldolase (EC 4.1.2.4). Genes: deoC (E3O19_06340, A0A4R8WU96)
  2-deoxy-D-ribose 5-phosphate = D-glyceraldehyde 3-phosphate + acetaldehyde [RHEA:12821]
